Pathway: Ascorbate and aldarate metabolism - Kyrpidia tusciae
KEGG pathway bts00053
Organism: Kyrpidia tusciae (Prokaryotes > Bacteria > Bacilli > Kyrpidia)
Projected from a reference pathway through KEGG orthologs, so not all of it need apply to this organism.
Class: Metabolism > Carbohydrate metabolism

Reactions:
* L-Ribulose 5-phosphate <=> D-Xylulose 5-phosphate (R05850, EC 5.1.3.4). Catalysed by L-ribulose-5-phosphate 4-epimerase: Btus_2794, Btus_2125.
* D-Glucuronolactone <=> D-Glucarate. D-Glucuronolactone + NAD+ + 2 H2O <=> D-Glucarate + NADH + H+ (R02957, EC 1.2.1.3). Catalysed by aldehyde dehydrogenase (NAD+): Btus_1241, Btus_1063, Btus_2341, Btus_1290.
* 2,5-Dioxopentanoate <=> 2-Oxoglutarate. 2,5-Dioxopentanoate + NADP+ + H2O <=> 2-Oxoglutarate + NADPH + H+ (R00264, EC 1.2.1.3). Catalysed by aldehyde dehydrogenase (NAD+): Btus_1241, Btus_1063, Btus_2341, Btus_1290.
